L-lysine biosynthesis via DAP pathway in Acinetobacter kyonggiensis

Class: Amino-acid biosynthesis. Proteins placed by automatic annotation (unreviewed entries).

Sub-pathway: (S)-tetrahydrodipicolinate from L-aspartate
Step 1 of 4: aspartate kinase (EC 2.7.2.4). Genes: SAMN05421643_11178 (A0A1H3K7H9)
  L-aspartate + ATP = 4-phospho-L-aspartate + ADP [RHEA:23776]
Step 2 of 4: aspartate-semialdehyde dehydrogenase (EC 1.2.1.11). Genes: asd (SAMN05421643_101156, A0A1H3FKP3)
  L-aspartate 4-semialdehyde + phosphate + NADP(+) = 4-phospho-L-aspartate + NADPH + H(+) [RHEA:24284]
Step 3 of 4: 4-hydroxy-tetrahydrodipicolinate synthase (EC 4.3.3.7). Genes: dapA (SAMN05421643_11442, A0A1H3KUJ6)
  L-aspartate 4-semialdehyde + pyruvate = (2S,4S)-4-hydroxy-2,3,4,5-tetrahydrodipicolinate + H2O + H(+) [RHEA:34171]
Step 4 of 4: 4-hydroxy-tetrahydrodipicolinate reductase (EC 1.17.1.8). Genes: dapB (SAMN05421643_1431, A0A1H3NCS3)
  (S)-2,3,4,5-tetrahydrodipicolinate + NAD(+) + H2O = (2S,4S)-4-hydroxy-2,3,4,5-tetrahydrodipicolinate + NADH + H(+) [RHEA:35323]
  (S)-2,3,4,5-tetrahydrodipicolinate + NADP(+) + H2O = (2S,4S)-4-hydroxy-2,3,4,5-tetrahydrodipicolinate + NADPH + H(+) [RHEA:35331]

Sub-pathway: LL-2,6-diaminopimelate from (S)-tetrahydrodipicolinate (succinylase route)
Step 1 of 3: 2,3,4,5-tetrahydropyridine-2,6-dicarboxylate N-succinyltransferase (EC 2.3.1.117). Genes: dapD (SAMN05421643_104115, A0A1H3HHN4)
  (S)-2,3,4,5-tetrahydrodipicolinate + succinyl-CoA + H2O = (S)-2-succinylamino-6-oxoheptanedioate + CoA [RHEA:17325]
Step 3 of 3: succinyl-diaminopimelate desuccinylase (EC 3.5.1.18). Genes: dapE (SAMN05421643_10756, A0A1H3IRV4)
  N-succinyl-(2S,6S)-2,6-diaminopimelate + H2O = (2S,6S)-2,6-diaminopimelate + succinate [RHEA:22608]

Sub-pathway: DL-2,6-diaminopimelate from LL-2,6-diaminopimelate
Step 1 of 1: diaminopimelate epimerase (EC 5.1.1.7). Genes: dapF (SAMN05421643_104182, A0A1H3HLN7)
  (2S,6S)-2,6-diaminopimelate = meso-2,6-diaminopimelate [RHEA:15393]

Sub-pathway: L-lysine from DL-2,6-diaminopimelate
Step 1 of 1: diaminopimelate decarboxylase (EC 4.1.1.20). Genes: lysA (SAMN05421643_104183, A0A1H3HMH9), lysA (SAMN05421643_1476, A0A1H3NIB0)
  meso-2,6-diaminopimelate + H(+) = L-lysine + CO2 [RHEA:15101]
